IMP biosynthesis via salvage pathway in Solanum tuberosum

Class: Purine metabolism. Proteins placed by automatic annotation (unreviewed entries).

Sub-pathway: IMP from AMP
Step 1 of 1: AMP deaminase (EC 3.5.4.6). Genes: LOC102580386 (M1AFV5)
  AMP + H2O + H(+) = IMP + NH4(+) [RHEA:14777]

Sub-pathway: IMP from hypoxanthine
Step 1 of 1: hypoxanthine phosphoribosyltransferase (EC 2.4.2.8). Genes: LOC102579358 (M1CCF5)
  IMP + diphosphate = hypoxanthine + 5-phospho-alpha-D-ribose 1-diphosphate [RHEA:17973]

Not placed at a step:
Other members. Genes: LOC102580386 (M1AFV4), PGSC0003DMG400017636 (M1BHP6)
